RNA biosynthesis > transcriptional regulation > AP2/ERF  transcription factor superfamily
Triticum aestivum, MapMan bin assignment (PLAZA 5.0)

Identifier: 15.5.7
Parent bin: RNA biosynthesis > transcriptional regulation
Child terms with annotated genes: RNA biosynthesis > transcriptional regulation > AP2/ERF  transcription factor superfamily > transcription factor (ERF) (207); RNA biosynthesis > transcriptional regulation > AP2/ERF  transcription factor superfamily > transcription factor (DREB) (94); RNA biosynthesis > transcriptional regulation > AP2/ERF  transcription factor superfamily > transcription factor (AP2) (66); RNA biosynthesis > transcriptional regulation > AP2/ERF  transcription factor superfamily > transcription factor (APD1) (3); RNA biosynthesis > transcriptional regulation > AP2/ERF  transcription factor superfamily > transcription factor (AP2-RAV) (26)

RNA biosynthesis > transcriptional regulation > AP2/ERF  transcription factor superfamily > transcription factor (ERF) (207):
LOC100127079, LOC100127080, LOC100127081, LOC100127089, LOC100192132, LOC101290683, LOC101664694, LOC123040692, LOC123041090, LOC123041357, LOC123041738, LOC123041833, LOC123041836, LOC123043717, LOC123045342, LOC123046417, LOC123046489, LOC123047032, LOC123048724, LOC123048754, LOC123049097, LOC123049351, LOC123049392, LOC123049705, LOC123049800,
LOC123049801, LOC123053183, LOC123054261, LOC123054344, LOC123054868, LOC123056016, LOC123058420, LOC123058573, LOC123058846, LOC123059942, LOC123060741, LOC123062300, LOC123065201, LOC123065492, LOC123065673, LOC123065800, LOC123065993, LOC123071062, LOC123071550, LOC123074755, LOC123074872, LOC123076908, LOC123077825, LOC123078230, LOC123078705,
LOC123079885, LOC123081507, LOC123082261, LOC123082543, LOC123083151, LOC123083921, LOC123084036, LOC123086451, LOC123089371, LOC123091548, LOC123093236, LOC123093412, LOC123094491, LOC123094985, LOC123095907, LOC123096503, LOC123097100, LOC123097524, LOC123099284, LOC123100831, LOC123101223, LOC123102410, LOC123103480, LOC123103790, LOC123105609,
LOC123106779, LOC123107152, LOC123107457, LOC123107492, LOC123110586, LOC123111045, LOC123111683, LOC123113928, LOC123114666, LOC123116279, LOC123116625, LOC123117885, LOC123119609, LOC123120282, LOC123120758, LOC123121210, LOC123121565, LOC123123432, LOC123124535, LOC123124900, LOC123125198, LOC123125225, LOC123126228, LOC123127208, LOC123127287,
LOC123127894, LOC123128386, LOC123128475, LOC123128663, LOC123130301, LOC123130644, LOC123130737, LOC123131194, LOC123131347, LOC123133734, LOC123133736, LOC123134091, LOC123134184, LOC123134333, LOC123134334, LOC123134582, LOC123134589, LOC123134815, LOC123135055, LOC123136071, LOC123136808, LOC123138659, LOC123141119, LOC123141122, LOC123141491,
LOC123141593, LOC123141595, LOC123141844, LOC123141846, LOC123142026, LOC123142168, LOC123143527, LOC123144292, LOC123145598, LOC123145795, LOC123147821, LOC123148174, LOC123148990, LOC123151232, LOC123151930, LOC123152027, LOC123156541, LOC123157531, LOC123158381, LOC123161119, LOC123161243, LOC123162903, LOC123163333, LOC123163965, LOC123164966,
LOC123167810, LOC123168612, LOC123169277, LOC123170140, LOC123170241, LOC123170259, LOC123170516, LOC123171560, LOC123171830, LOC123172575, LOC123172586, LOC123174921, LOC123174929, LOC123174943, LOC123176158, LOC123180479, LOC123180483, LOC123180524, LOC123182899, LOC123184775, LOC123185044, LOC123185449, LOC123185796, LOC123185889, LOC123185890,
LOC123187507, LOC123189098, LOC123190153, LOC123190224, LOC123190702, LOC542960, LOC778415, TraesCS1A03G0687800, TraesCS2B03G1328900, TraesCS3A03G0787600, TraesCS3B03G0661400, TraesCS4A03G1019300, TraesCS4B03G0001800, TraesCS4B03G0120000, TraesCS4B03G0811400, TraesCS4D03G0003700, TraesCS4D03G0727600, TraesCS4D03G0737200, TraesCS5A03G0759900, TraesCS5B03G0784400, TraesCS5B03G0794400, TraesCS5D03G0720100, TraesCS6A03G0223300, TraesCS6A03G0828200, TraesCS6B03G0161700,
TraesCS6B03G0314500, TraesCS6B03G1194400, TraesCS6D03G0181600, TraesCS7B03G0761600, TraesCS7B03G0772900, TraesCS7B03G0868300, TraesCS7D03G0983800

RNA biosynthesis > transcriptional regulation > AP2/ERF  transcription factor superfamily > transcription factor (DREB) (94):
- LOC780679 (ethylene-responsive transcription factor TINY)
- LOC123054930 (ethylene-responsive transcription factor ERF008)
- LOC123099617 (ethylene-responsive transcription factor ERF022-like)
- LOC123091379 (ethylene-responsive transcription factor ERF026-like)
- LOC123052607 (dehydration-responsive element-binding protein 2B)
- LOC123049788 (ethylene-responsive transcription factor ERF039-like)
- LOC123092608 (dehydration-responsive element-binding protein 2C)
- LOC123047119 (ethylene-responsive transcription factor ERF008)
- LOC123167691 (ethylene-responsive transcription factor ERF039)
- LOC123141621 (ethylene-responsive transcription factor ERF038-like)
- LOC123137413 (ethylene-responsive transcription factor ABI4-like)
- LOC123084749 (dehydration-responsive element-binding protein 2E-like)
- LOC123126261 (ethylene-responsive transcription factor ERF026-like)
- LOC123101594 (ethylene-responsive transcription factor ERF025-like)
- LOC123182044 (ethylene-responsive transcription factor ERF061)
- LOC123130768 (ethylene-responsive transcription factor ERF038-like)
- LOC123054907 (disease resistance protein RGA5)
- LOC123134309 (ethylene-responsive transcription factor ERF038-like)
- LOC123150931 (ethylene-responsive transcription factor RAP2-1)
- LOC778419 (ethylene-responsive transcription factor ERF008)
- LOC778412 (ethylene-responsive transcription factor ERF060)
- LOC123041824 (ethylene-responsive transcription factor ERF038-like)
- LOC606371 (dehydration-responsive element-binding protein 2B)
- LOC123049415 (ethylene-responsive transcription factor ERF021-like)
- LOC123162484 (ethylene-responsive transcription factor RAP2-9)
- LOC123112960 (disease resistance protein RGA5)
- LOC123056414 (ethylene-responsive transcription factor ERF019)
- LOC123182070 (ethylene-responsive transcription factor ERF019-like)
- LOC123141622 (ethylene-responsive transcription factor ERF038-like)
- LOC123079096 (ethylene-responsive transcription factor ERF019-like)
- LOC123150946 (ethylene-responsive transcription factor RAP2-13)
- LOC123082219 (ethylene-responsive transcription factor ERF022-like)
- W73
- LOC123041823 (ethylene-responsive transcription factor ERF039-like)
- LOC123049721 (ethylene-responsive transcription factor ERF025-like)
- LOC123128343 (ethylene-responsive transcription factor RAP2-4)
- LOC123067356 (uncharacterized LOC123067356)
- LOC123159838 (ethylene-responsive transcription factor RAP2-13)
- LOC123092043 (ethylene-responsive transcription factor ERF039-like)
- LOC123138190 (ethylene-responsive transcription factor RAP2-4)
- LOC123167704 (ethylene-responsive transcription factor RAP2-13)
- LOC100049020 (dehydration-responsive element-binding protein 2B)
- LOC123130769 (ethylene-responsive transcription factor ERF038-like)
- LOC123168214 (ethylene-responsive transcription factor ERF026)
- LOC123042345 (dehydration-responsive element-binding protein 2C-like)
- LOC123141561 (ethylene-responsive transcription factor ERF054)
- TraesCS6B03G0784500
- LOC123049786 (ethylene-responsive transcription factor ERF039)
- LOC123049618 (uncharacterized LOC123049618)
- LOC123130770 (ethylene-responsive transcription factor ERF039)
- LOC123049789 (ethylene-responsive transcription factor ERF038)
- LOC123185881 (ethylene-responsive transcription factor ERF024)
- LOC123093332 (dehydration-responsive element-binding protein 2E-like)
- LOC123145449 (ethylene-responsive transcription factor RAP2-4)
- LOC123041761 (ethylene-responsive transcription factor ERF025-like)
- LOC123169604 (dehydration-responsive element-binding protein 2C)
- LOC123098614 (dehydration-responsive element-binding protein 2E-like)
- LOC123151675 (ethylene-responsive transcription factor ERF039)
- LOC123137595 (ethylene-responsive transcription factor ERF054)
- LOC123143654 (dehydration-responsive element-binding protein 2C-like)
- LOC123066087 (ethylene-responsive transcription factor ERF020-like)
- LOC123075156 (ethylene-responsive transcription factor ERF020)
- LOC123169121 (ethylene-responsive transcription factor ABI4-like)
- LOC542865 (dehydration-responsive element-binding protein)
- TraesCS2A03G0908200
- LOC123136638 (ethylene-responsive transcription factor ERF039)
- LOC123190138 (ethylene-responsive transcription factor ERF039)
- LOC123166284 (ethylene-responsive transcription factor RAP2-13)
- LOC123074266 (ethylene-responsive transcription factor ERF039-like)
- LOC123120931 (ethylene-responsive transcription factor ERF025-like)
- LOC123115048 (ethylene-responsive transcription factor ERF027-like)
- LOC123127829 (ethylene-responsive transcription factor ERF054)
- LOC778402 (ethylene-responsive transcription factor RAP2-4)
- TraesCS2B03G0997800
- LOC123134307 (ethylene-responsive transcription factor ERF039)
- LOC123134308 (ethylene-responsive transcription factor ERF038-like)
- LOC123041430 (ethylene-responsive transcription factor ERF022-like)
- LOC123177107 (ethylene-responsive transcription factor ERF061)
- LOC123092105 (ethylene-responsive transcription factor ABI4-like)
- LOC123169041 (ethylene-responsive transcription factor ERF039)
- LOC123145086 (ethylene-responsive transcription factor ERF027-like)
- LOC123185880 (ethylene-responsive transcription factor ERF039-like)
- LOC123160577 (ethylene-responsive transcription factor ERF039)
- LOC123095153 (ethylene-responsive transcription factor ERF060)
- LOC123058933 (ethylene-responsive transcription factor ERF020-like)
- LOC123170149 (ethylene-responsive transcription factor RAP2-9)
- LOC123099532 (ethylene-responsive transcription factor ERF061)
- LOC123058091 (ethylene-responsive transcription factor TINY-like)
- LOC123111823 (ethylene-responsive transcription factor RAP2-13)
- LOC100127078 (ethylene-responsive transcription factor RAP2-13)
- LOC123127988 (ethylene-responsive transcription factor ERF027-like)
- LOC123041822 (ethylene-responsive transcription factor ERF039)
- LOC123094536 (ethylene-responsive transcription factor ERF022)
- LOC123185509 (ethylene-responsive transcription factor ERF022-like)

RNA biosynthesis > transcriptional regulation > AP2/ERF  transcription factor superfamily > transcription factor (AP2) (66):
LOC123147829, LOC123090051, LOC123052904, LOC123174213, LOC123190720, LOC123054929, LOC123122970, LOC123159171, LOC123082070, LOC123154804, LOC123145488, LOC123054882, LOC123120425, LOC123132308, LOC123053832, LOC123065826, LOC123170777, LOC123094870, LOC123133841, LOC123098175, LOC123089250, TraesCS2A03G1196100, LOC123080032, LOC123081551, LOC123099956,
LOC123181868, LOC123098633, LOC123141527, LOC123134231, LOC100415842, LOC543360, LOC543014, LOC123127776, LOC123047058, LOC123105163, LOC123062842, LOC123045962, LOC123188908, LOC123128373, LOC123099768, TraesCS5B03G1184600, LOC123045061, LOC123155011, LOC123112069, LOC123083024, LOC123180173, LOC123180131, LOC123188660, LOC123164048, LOC123054259,
LOC123131002, LOC123071687, LOC123121601, LOC123103114, LOC123103837, LOC123081897, LOC123166309, LOC100294700, LOC123113452, LOC123138224, LOC123123462, LOC123047120, LOC123156619, LOC543013, LOC123166971, LOC123074896

RNA biosynthesis > transcriptional regulation > AP2/ERF  transcription factor superfamily > transcription factor (APD1) (3):
- LOC123137198 (ethylene-responsive transcription factor-like protein At4g13040)
- LOC123144486 (ethylene-responsive transcription factor-like protein At4g13040)
- TraesCS6A03G0511700

RNA biosynthesis > transcriptional regulation > AP2/ERF  transcription factor superfamily > transcription factor (AP2-RAV) (26):
LOC123108302, LOC123182912, LOC123100471, LOC123057724, LOC123064650, TraesCS3D03G0606400, LOC123097578, LOC123066132, LOC123176060, LOC123100469, LOC123073856, LOC123143655, LOC123180551, LOC123093601, LOC123060013, LOC123089410, LOC123180566, LOC123070504, LOC123076984, LOC123177104, LOC123175054, LOC123097570, LOC123061813, LOC123175117, LOC123175038,
LOC123068485
